# Protein biosynthesis > translation initiation > Pre-Initiation Complex (PIC) module > eIF1 PIC assembly factor activity > assembly factor (eIF1)

Organism: Prasinoderma coloniale
Source: MapMan bin assignment (PLAZA 5.0)

Genes assigned to this bin (1):
- PRCOL_00001014

Identifier: 17.4.1.1.1
Parent bin: Protein biosynthesis > translation initiation > Pre-Initiation Complex (PIC) module > eIF1 PIC assembly factor activity
